superpathway of sucrose and starch metabolism I (non-photosynthetic tissue)

Organism: Zea mays CML69
Source: MaizeGDB_E2P2_CML69 E2P2 pathway table (computationally predicted pathway/genome database)

Identifier: PWYQT-4466
Sub-pathways: starch biosynthesis; sucrose degradation III (sucrose invertase)
Evidence in the reference record: computational

Steps:
1. α-D-glucose 6-phosphate <=> β-D-glucose 6-phosphate (EC 5.1.3.15; GLUCOSE-6-PHOSPHATE-1-EPIMERASE-RXN; spontaneous)
   enzyme: glucose-6-phosphate 1-epimerase, encoded by Zm00020ab068480, Zm00020ab159530, Zm00020ab180060, Zm00020ab209840, Zm00020ab300520, Zm00020ab314380, Zm00020ab421080
2. UDP-α-D-glucose + diphosphate <=> α-D-glucopyranose 1-phosphate + UTP + H+ (EC 2.7.7.64, 2.7.7.9; GLUC1PURIDYLTRANS-RXN)
   enzyme: UTP-monosaccharide-1-phosphate uridylyltransferase, encoded by Zm00020ab229660, Zm00020ab380620
[starch biosynthesis]
3. β-D-fructofuranose 6-phosphate <=> α-D-glucose 6-phosphate (EC 5.3.1.9; PGLUCISOM-RXN)
   enzyme: glucose-6-phosphate isomerase, encoded by Zm00020ab059800, Zm00020ab101780, Zm00020ab320110
4. D-glucopyranose 6-phosphate <=> α-D-glucopyranose 1-phosphate (EC 5.4.2.2; PHOSPHOGLUCMUT-RXN)
   enzyme: phosphoglucomutase (alpha-D-glucose-1,6-bisphosphate-dependent), encoded by Zm00020ab055600, Zm00020ab161490, Zm00020ab219220, Zm00020ab262810, Zm00020ab310480, Zm00020ab312970
5. H+ + α-D-glucopyranose 1-phosphate + ATP => ADP-α-D-glucose + diphosphate (EC 2.7.7.27; GLUC1PADENYLTRANS-RXN)
   enzyme: glucose-1-phosphate adenylyltransferase, encoded by Zm00020ab017460, Zm00020ab037890, Zm00020ab042250, Zm00020ab043740, Zm00020ab056890, Zm00020ab077890, Zm00020ab098430, Zm00020ab122900, Zm00020ab160820, Zm00020ab178480, Zm00020ab188460, Zm00020ab237590, Zm00020ab277460, Zm00020ab301180, Zm00020ab308130
6. ADP-α-D-glucose + a (1→4)-α-D-glucan => ADP + a (1→4)-α-D-glucan (EC 2.4.1.21; GLYCOGENSYN-RXN)
   enzyme: starch synthase, encoded by Zm00020ab070810, Zm00020ab158450, Zm00020ab194320, Zm00020ab194330, Zm00020ab197110, Zm00020ab225670, Zm00020ab257930, Zm00020ab283900, Zm00020ab354900, Zm00020ab356610, Zm00020ab358930, Zm00020ab382000, Zm00020ab419760, Zm00020ab438480
7. a (1→4)-α-D-glucan => a (1,6)-α-D-glucosyl-(1,4)-α-glucan (EC 2.4.1.18; RXN-14371)
   no enzyme is linked to this step in the database
8. n (1,6)-α-D-glucosyl-(1,4)-α-glucan + n H2O => n maltooligosaccharide + n (1,6)-α-D-glucosyl-(1,4)-α-glucan (EC 3.2.1.68; RXN-14380)
   enzyme: isoamylase, encoded by Zm00020ab101960, Zm00020ab176260, Zm00020ab182270, Zm00020ab182480, Zm00020ab291460, Zm00020ab320330
9. n (1,6)-α-D-glucosyl-(1,4)-α-glucan => n amylopectin (RXN-14374; location: chloroplast stroma)
   no enzyme is linked to this step in the database
10. ADP-α-D-glucose + n (1→4)-α-D-glucan => ADP + n α-amylose (EC 2.4.1.242; RXN-14378)
   enzyme: NDP-glucose--starch glucosyltransferase, encoded by Zm00020ab000080, Zm00020ab018880, Zm00020ab309730, Zm00020ab384060
   follows step 6
11. n α-amylose => n amylopectin (EC 2.4.1.18; RXN-14372)
   enzyme: 1,4-alpha-glucan branching enzyme, encoded by Zm00020ab084900, Zm00020ab163290, Zm00020ab217380, Zm00020ab217430, Zm00020ab231230, Zm00020ab246110, Zm00020ab276400, Zm00020ab276410, Zm00020ab362780, Zm00020ab382190, Zm00020ab428930, Zm00020ab441600
12. n amylopectin + α-amylose => n starch (RXN-14373)
   no enzyme is linked to this step in the database
   follows step 10, 9
[sucrose degradation III (sucrose invertase)]
13. sucrose + H2O => β-D-fructofuranose + D-glucopyranose (EC 3.2.1.26, 3.2.1.48; 3.2.1.48-RXN)
   enzyme: beta-fructofuranosidase, encoded by Zm00020ab015560, Zm00020ab067970, Zm00020ab067980, Zm00020ab067990, Zm00020ab076440, Zm00020ab084610, Zm00020ab092570, Zm00020ab132000, Zm00020ab141440, Zm00020ab183250, Zm00020ab183930, Zm00020ab191550, Zm00020ab203890, Zm00020ab232190, Zm00020ab233560, Zm00020ab246310, Zm00020ab246750, Zm00020ab345390, Zm00020ab429040, Zm00020ab429050, Zm00020ab433130, Zm00020ab434750
14. D-glucopyranose + ATP => D-glucopyranose 6-phosphate + ADP + H+ (EC 2.7.1.1, 2.7.1.2; GLUCOKIN-RXN)
   enzyme: hexokinase, encoded by Zm00020ab077720, Zm00020ab113620, Zm00020ab121950, Zm00020ab142930, Zm00020ab155100, Zm00020ab156030, Zm00020ab287740, Zm00020ab289310, Zm00020ab297720, Zm00020ab358670, Zm00020ab368390, Zm00020ab388490, Zm00020ab434290
15. β-D-fructofuranose + ATP => H+ + β-D-fructofuranose 6-phosphate + ADP (EC 2.7.1.4; FRUCTOKINASE-RXN)
   enzyme: fructokinase, encoded by Zm00020ab050730, Zm00020ab146260, Zm00020ab149180, Zm00020ab264270, Zm00020ab370860, Zm00020ab377280
   follows step 13

Genes (110): Zm00020ab068480, Zm00020ab159530, Zm00020ab180060, Zm00020ab209840, Zm00020ab300520, Zm00020ab314380, Zm00020ab421080, Zm00020ab229660, Zm00020ab380620, Zm00020ab059800, Zm00020ab101780, Zm00020ab320110, Zm00020ab055600, Zm00020ab161490, Zm00020ab219220, Zm00020ab262810, Zm00020ab310480, Zm00020ab312970, Zm00020ab017460, Zm00020ab037890, Zm00020ab042250, Zm00020ab043740, Zm00020ab056890, Zm00020ab077890, Zm00020ab098430, Zm00020ab122900, Zm00020ab160820, Zm00020ab178480, Zm00020ab188460, Zm00020ab237590, Zm00020ab277460, Zm00020ab301180, Zm00020ab308130, Zm00020ab070810, Zm00020ab158450, Zm00020ab194320, Zm00020ab194330, Zm00020ab197110, Zm00020ab225670, Zm00020ab257930, Zm00020ab283900, Zm00020ab354900, Zm00020ab356610, Zm00020ab358930, Zm00020ab382000, Zm00020ab419760, Zm00020ab438480, Zm00020ab101960, Zm00020ab176260, Zm00020ab182270, Zm00020ab182480, Zm00020ab291460, Zm00020ab320330, Zm00020ab000080, Zm00020ab018880, Zm00020ab309730, Zm00020ab384060, Zm00020ab084900, Zm00020ab163290, Zm00020ab217380, Zm00020ab217430, Zm00020ab231230, Zm00020ab246110, Zm00020ab276400, Zm00020ab276410, Zm00020ab362780, Zm00020ab382190, Zm00020ab428930, Zm00020ab441600, Zm00020ab015560, Zm00020ab067970, Zm00020ab067980, Zm00020ab067990, Zm00020ab076440, Zm00020ab084610, Zm00020ab092570, Zm00020ab132000, Zm00020ab141440, Zm00020ab183250, Zm00020ab183930, Zm00020ab191550, Zm00020ab203890, Zm00020ab232190, Zm00020ab233560, Zm00020ab246310, Zm00020ab246750, Zm00020ab345390, Zm00020ab429040, Zm00020ab429050, Zm00020ab433130, Zm00020ab434750, Zm00020ab077720, Zm00020ab113620, Zm00020ab121950, Zm00020ab142930, Zm00020ab155100, Zm00020ab156030, Zm00020ab287740, Zm00020ab289310, Zm00020ab297720, Zm00020ab358670, Zm00020ab368390, Zm00020ab388490, Zm00020ab434290, Zm00020ab050730, Zm00020ab146260, Zm00020ab149180, Zm00020ab264270, Zm00020ab370860, Zm00020ab377280
